AMP biosynthesis via de novo pathway in Conyzicola lurida

Class: Purine metabolism. Proteins placed by automatic annotation (unreviewed entries).

Sub-pathway: AMP from IMP
Step 1 of 2: adenylosuccinate synthase (EC 6.3.4.4). Genes: purA (HD599_003381, A0A841ARY1)
  IMP + L-aspartate + GTP = N(6)-(1,2-dicarboxyethyl)-AMP + GDP + phosphate + 2 H(+) [RHEA:15753]
